One subsystem of 2932264.3 (emmamglass/ProbioticsAndWomensHealth), a genome-scale metabolic model of Bowdeniella massiliensis: 3 reactions and 1 gene.
The model file names no subsystems; reactions are grouped by the subsystem or pathway that their identifiers have in BiGG, VMH, KEGG or MetaCyc, so a group may be only a fragment of its pathway.
Identifiers like bde:BDP_1109 are KEGG genes, often of other species, which seem to stand in for this genome's matching genes.

- 2-Phenyl-1,3-propanediol monocarbamate + NAD <-> 3-Carbamoyl-2-phenylpropionaldehyde + NADH + H+ in the cytosol. 2-phenyl-1,3-propanediol monocarbamate:NAD+ oxidoreductase (EC 1.1.1.1), encoded by bde:BDP_1109.
- 4-Hydroxy-5-phenyltetrahydro-1,3-oxazin-2-one + NAD -> 5-Phenyl-1,3-oxazinane-2,4-dione + NADH + H+ in the cytosol. 4-hydroxy-5-phenyltetrahydro-1,3-oxazin-2-one:NAD+ oxidoreductase (EC 1.1.1.1), encoded by bde:BDP_1109.
- Aldophosphamide + NADH + H+ <-> Alcophosphamide + NAD in the cytosol. alcophosphamide:NAD+ oxidoreductase (EC 1.1.1.1), encoded by bde:BDP_1109.

Subsystem: Drug metabolism - cytochrome P450